Tetrahydrofolate biosynthesis in Microvirga thermotolerans

Class: Cofactor biosynthesis. Proteins placed by automatic annotation (unreviewed entries).

Sub-pathway: 7,8-dihydrofolate from 2-amino-4-hydroxy-6-hydroxymethyl-7,8-dihydropteridine diphosphate and 4-aminobenzoate
Step 2 of 2: tetrahydrofolate synthase (EC 6.3.2.17); dihydrofolate synthase (EC 6.3.2.12). Genes: GDR74_17900 (A0A5P9K1U1)
  (6S)-5,6,7,8-tetrahydrofolyl-(gamma-L-Glu)(n) + L-glutamate + ATP = (6S)-5,6,7,8-tetrahydrofolyl-(gamma-L-Glu)(n+1) + ADP + phosphate + H(+) [RHEA:10580]
  7,8-dihydropteroate + L-glutamate + ATP = 7,8-dihydrofolate + ADP + phosphate + H(+) [RHEA:23584]
  (6R)-5,10-methylenetetrahydrofolyl-(gamma-L-Glu)(n) + L-glutamate + ATP = (6R)-5,10-methylenetetrahydrofolyl-(gamma-L-Glu)(n+1) + ADP + phosphate + H(+) [RHEA:51912]
  10-formyltetrahydrofolyl-(gamma-L-Glu)(n) + L-glutamate + ATP = 10-formyltetrahydrofolyl-(gamma-L-Glu)(n+1) + ADP + phosphate + H(+) [RHEA:51904]

Sub-pathway: 5,6,7,8-tetrahydrofolate from 7,8-dihydrofolate
Step 1 of 1: dihydrofolate reductase (EC 1.5.1.3). Genes: GDR74_07155 (A0A5P9JW82)
  (6S)-5,6,7,8-tetrahydrofolate + NADP(+) = 7,8-dihydrofolate + NADPH + H(+) [RHEA:15009]
